Lysine degradation in Massiliomicrobiota sp. An80 & An105 & An134 & An142 (metagenomic species pangenome msp_0828)
Subsystem of Gut microbiome atlas model msp_0828, a genome-scale metabolic model of Massiliomicrobiota sp. An80 & An105 & An134 & An142 (metagenomic species pangenome msp_0828). It holds 4 reactions.
The model file names no subsystems; reactions are grouped by the subsystem or pathway that their identifiers have in BiGG, VMH, KEGG or MetaCyc, so a group may be only a fragment of its pathway.

- L-Lysine <-> L-beta-Lysine in the cytosol. L-Lysine 2,3-aminomutase (EC 5.4.3.2), no gene assigned.
- L-Lysine + H+ -> CO2 + Cadaverine in the cytosol. L-Lysine carboxy-lyase (EC 4.1.1.18), no gene assigned.
- H2O + NAD + 4-Trimethylammoniobutanal -> NADH + 2 H+ + gamma-butyrobetaine in the cytosol. 4-Trimethylammoniobutanal:NAD+ 1-oxidoreductase (EC 1.2.1.3, 1.2.1.47), no gene assigned.
- Glycine + 4-Trimethylammoniobutanal <-> 3-Hydroxy-N6,N6,N6-trimethyl-L-lysine in the cytosol. 5,10-Methylenetetrahydrofolate:glycine hydroxymethyltransferase (EC 2.1.2.1, 4.1.2.-), no gene assigned.